Organism: Medicago truncatula
Source: MapMan bin assignment (PLAZA 5.0)

Route (5):
Medtr1g058050 Medtr2g017985 Medtr2g098170 Medtr3g104730 Medtr8g096810

Membrane juxtaposition-dependent route (3):
Medtr3g005050, Medtr5g088780, Medtr8g091480

Decarboxylase (1):
Medtr5g012880

MapMan bin: Lipid metabolism > glycerolipid biosynthesis > phosphatidylethanolamine > mitochondrial phosphatidylserine decarboxylation pathway
Identifier: 5.2.4.3
Parent bin: Lipid metabolism > glycerolipid biosynthesis > phosphatidylethanolamine
Child terms with annotated genes: Lipid metabolism > glycerolipid biosynthesis > phosphatidylethanolamine > mitochondrial phosphatidylserine decarboxylation pathway > phosphatidylserine-transfer-dependent route (5); Lipid metabolism > glycerolipid biosynthesis > phosphatidylethanolamine > mitochondrial phosphatidylserine decarboxylation pathway > membrane juxtaposition-dependent route (3); Lipid metabolism > glycerolipid biosynthesis > phosphatidylethanolamine > mitochondrial phosphatidylserine decarboxylation pathway > phosphatidylserine decarboxylase (1)
